Streptomycin biosynthesis - Butyrivibrio proteoclasticus
KEGG pathway bpb00521
Organism: Butyrivibrio proteoclasticus (Prokaryotes > Bacteria > Clostridia > Butyrivibrio)
Genes are placed on KEGG's reference pathway by orthology. The organism may not use every step.
Class: Metabolism > Biosynthesis of other secondary metabolites

Streptomycin is an aminocyclitol-aminoglycoside antibiotic produced by Streptomyces griseus. Streptomycin consists of aminocyclitol (streptidine), 6-deoxyhexose (streptose), and N-methyl-L-glucosamine moieties, which are formed by independent biosynthetic pathways. All of the moieties are derived from D-glucose. The streptidine moiety is synthesized via myo-inositol, which is then oxidized at C-1 and transaminated to give scyllo-inosamine. After phosphorylation, the compound is transamidinated by arginine. The same procedure is repeated at the C-3 position. The streptose moiety is made from D-glucose via a dTDP-glucose pathway. The exact biosynthetic route for the N-methyl-L-glucosamine moiety is unknown, though the biosynthetic gene cluster have been proposed.

dTDP-L-Rha biosynthesis, Glc-1P => dTDP-L-Rha (module M00793, complete in this genome)
1. D-Glucose 1-phosphate => dTDP-glucose. dTTP + D-Glucose 1-phosphate <=> Diphosphate + dTDP-glucose (R02328, EC 2.7.7.24). Catalysed by glucose-1-phosphate thymidylyltransferase: bpr_I2413, rfbA (bpr_I0546).
2. dTDP-glucose => dTDP-4-oxo-6-deoxy-D-glucose. dTDP-glucose <=> dTDP-4-oxo-6-deoxy-D-glucose + H2O (R06513, EC 4.2.1.46). Catalysed by dTDP-glucose 4,6-dehydratase: rfbB (bpr_I0545).
3. dTDP-4-oxo-6-deoxy-D-glucose <=> dTDP-4-dehydro-beta-L-rhamnose (R06514, EC 5.1.3.13). Catalysed by dTDP-4-dehydrorhamnose 3,5-epimerase: rfbC1 (bpr_I1111), rfbC2 (bpr_I0548).
4. dTDP-4-dehydro-beta-L-rhamnose => dTDP-L-rhamnose. dTDP-L-rhamnose + NADP+ <=> dTDP-4-dehydro-beta-L-rhamnose + NADPH + H+ (R02777, EC 1.1.1.133). Catalysed by dTDP-4-dehydrorhamnose reductase: rfbD1 (bpr_I2582), rfbD2 (bpr_I0579).

Further reactions
* D-Glucose 1-phosphate <=> D-Glucose 6-phosphate (R08639, EC 5.4.2.2). Catalysed by phosphoglucomutase: bpr_I0554, bpr_I1037.
* D-Glucose => D-Glucose 6-phosphate. ATP + D-Glucose <=> ADP + D-Glucose 6-phosphate (R00299, EC 2.7.1.2). Catalysed by glucokinase: glk (bpr_I0100), bpr_III021.

Compounds on the reference map, across all species
D-Glucose; D-Glucose 6-phosphate; D-Glucose 1-phosphate; myo-Inositol; Streptomycin; dTDP-4-dehydro-beta-L-rhamnose; 2,4,6/3,5-Pentahydroxycyclohexanone; dTDP-glucose; Streptidine 6-phosphate; Streptomycin 6-phosphate; 1-Amino-1-deoxy-scyllo-inositol; Dihydrostreptomycin 6-phosphate; 1-Amino-1-deoxy-scyllo-inositol 4-phosphate; 1-Guanidino-1-deoxy-scyllo-inositol 4-phosphate; 1D-1-Guanidino-3-amino-1,3-dideoxy-scyllo-inositol; dTDP-L-rhamnose; dTDP-L-dihydrostreptose; 1D-myo-Inositol 3-phosphate; 1-Guanidino-1-deoxy-scyllo-inositol; 1D-1-Guanidino-1-deoxy-3-dehydro-scyllo-inositol; O-(1->4)-alpha-L-Dihydrostreptosyl-streptidine 6-phosphate; NDP-N-methyl-L-glucosamine; N1-Amidinostreptamine 6-phosphate; dTDP-4-oxo-6-deoxy-D-glucose

Modules complete in this genome
* dTDP-L-Rha biosynthesis, Glc-1P => dTDP-L-Rha (M00793)

Related pathways
* Polyketide sugar unit biosynthesis
